Cell wall organisation > lignin > monolignol glycosylation and deglycosylation
Arabidopsis thaliana, MapMan bin assignment (MapMan store resource 532)

Identifier: 21.6.3
Parent bin: Cell wall organisation > lignin
Child terms with annotated genes: Cell wall organisation > lignin > monolignol glycosylation and deglycosylation > coniferyl-alcohol glucosyltransferase (3); Cell wall organisation > lignin > monolignol glycosylation and deglycosylation > coniferin beta-glucosidase (3)

Cell wall organisation > lignin > monolignol glycosylation and deglycosylation > coniferyl-alcohol glucosyltransferase (3):
- UGT72E3 (UDP-Glycosyltransferase superfamily protein)
- UGT72E1 (UDP-glucosyl transferase 72E1)
- UGT72E2 (UDP-Glycosyltransferase superfamily protein)

Cell wall organisation > lignin > monolignol glycosylation and deglycosylation > coniferin beta-glucosidase (3):
- BGLU45 (beta-glucosidase 45)
- BGLU46 (beta glucosidase 46)
- BGLU47 (beta-glucosidase 47)
